Tryptophan metabolism in Clostridium spiroforme DSM 1552
Subsystem of AGORA2 Clostridium spiroforme DSM 1552, a genome-scale metabolic model of Clostridium spiroforme DSM 1552, version 2.01. It holds 9 reactions and 13 genes.

reaction | equation | compartment | EC | gene rule | PMID
ANS: anthranilate synthase | chorismate + L-glutamine => anthranilate + L-glutamate + H+ + Pyruvate | cytosol | 4.1.3.27 | 428126.7.263_1.peg or 428126.7.264_2.peg | -
ANPRT: anthranilate phosphoribosyltransferase | anthranilate + 5-Phospho-alpha-D-ribose 1-diphosphate => Diphosphate + N-(5-Phospho-D-ribosyl)anthranilate | cytosol | 2.4.2.18 | 428126.7.265_5.peg | -
PRAI: phosphoribosylanthranilate isomerase | N-(5-Phospho-D-ribosyl)anthranilate <=> 1-(2-Carboxyphenylamino)-1-deoxy-D-ribulose 5-phosphate | cytosol | 5.3.1.24 | 428126.7.267_6.peg | -
IGPS: indole-3-glycerol-phosphate synthase | 1-(2-Carboxyphenylamino)-1-deoxy-D-ribulose 5-phosphate + H+ => C-(3-Indolyl)-glycerol 3-phosphate + CO2 + H2O | cytosol | 4.1.1.48 | 428126.7.1744_9.peg or 428126.7.266_9.peg | -
TRPS1: tryptophan synthase (indoleglycerol phosphate) | C-(3-Indolyl)-glycerol 3-phosphate + L-serine => Glyceraldehyde 3-phosphate + H2O + L-tryptophan | cytosol | 4.2.1.20 | 428126.7.268_11.peg or 428126.7.269_10.peg | -
TRPTA: tryptophan transaminase | 2-Oxoglutarate + L-tryptophan <=> L-glutamate + Indolepyruvate | cytosol | 2.6.1.27 | 428126.7.peg.444 | -
TRPS3: tryptophan synthase (indoleglycerol phosphate) | C-(3-Indolyl)-glycerol 3-phosphate => Glyceraldehyde 3-phosphate + Indole | cytosol | 4.1.2.8, 4.2.1.20 | 428126.7.peg.268 and 428126.7.peg.269 | -
TRPS2: tryptophan synthase (indole) | Indole + L-serine => H2O + L-tryptophan | cytosol | 4.2.1.122, 4.2.1.20 | 428126.7.peg.268 and 428126.7.peg.269 | -
ANS2: anthranilate synthase 2 | chorismate + Ammonium => anthranilate + H2O + H+ + Pyruvate | cytosol | 4.1.3.27 | 428126.7.peg.263 and 428126.7.peg.264 | -

Genes: 428126.7.265_5.peg, 428126.7.263_1.peg, 428126.7.264_2.peg, 428126.7.peg.263, 428126.7.peg.264, 428126.7.1744_9.peg, 428126.7.266_9.peg, 428126.7.267_6.peg, 428126.7.268_11.peg, 428126.7.269_10.peg, 428126.7.peg.268, 428126.7.peg.269, 428126.7.peg.444